# beta-Lactam resistance - Chelativorans sp. AA-79
KEGG pathway chea01501
Organism: Chelativorans sp. AA-79 (Prokaryotes > Bacteria > Alphaproteobacteria > Chelativorans)
Projected from a reference pathway through KEGG orthologs, so not all of it need apply to this organism.
Class: Human Diseases > Drug resistance: antimicrobial

Interactions and regulation (reference wiring, genes placed by orthology)
* bla inhibits beta-Lactam antibiotics.
* beta-Lactam antibiotics inhibits PVE73_13110 [mrcA]/PVE73_16740 [mrcA]/PVE73_25445 [mrcA], PVE73_10610 [ftsI] and the complex of PVE73_05780 [acrB]/PVE73_07390 [acrB] + PVE73_05775 [acrA]/PVE73_07395 [acrA] + PVE73_13880 [tolC].
* beta-Lactam antibiotics indirectly activates oppB group (oppB, PVE73_24190 [oppA], PVE73_24180 [oppC], PVE73_18190 [oppD], PVE73_22905 [oppD], PVE73_24175 [oppF], PVE73_18195 [oppF]).
* oppB group indirectly activates nagZ.

Genes
* nagZ (PVE73_14455): beta-N-acetylhexosaminidase [K01207; EC 3.2.1.52]
* PVE73_24190: peptide ABC transporter substrate-binding protein [K15580]
* oppB (PVE73_24185): oligopeptide ABC transporter permease OppB [K15581]
* PVE73_24180: ABC transporter permease subunit [K15582]
* PVE73_18190: ABC transporter ATP-binding protein [K15583]
* PVE73_22905: ABC transporter ATP-binding protein [K15583]
* PVE73_24175: ABC transporter ATP-binding protein [K10823]
* PVE73_18195: ATP-binding cassette domain-containing protein [K10823]
* bla (PVE73_17940): class A beta-lactamase [K17836; EC 3.5.2.6]
* PVE73_05775: efflux RND transporter periplasmic adaptor subunit [K03585]
* PVE73_07395: efflux RND transporter periplasmic adaptor subunit [K03585]
* PVE73_05780: efflux RND transporter permease subunit [K18138]
* PVE73_07390: efflux RND transporter permease subunit [K18138]
* PVE73_13880: TolC family outer membrane protein [K12340]
* PVE73_13110: penicillin-binding protein 1A [K05366; EC 2.4.99.28, 3.4.16.4]
* PVE73_16740: penicillin-binding protein 1A [K05366; EC 2.4.99.28, 3.4.16.4]
* PVE73_25445: transglycosylase domain-containing protein [K05366; EC 2.4.99.28, 3.4.16.4]
* PVE73_10610: penicillin-binding protein 2 [K03587; EC 3.4.16.4]
